Pathway: Pentose phosphate pathway - Spiroplasma taiwanense
KEGG pathway stai00030
Organism: Spiroplasma taiwanense (Prokaryotes > Bacteria > Mycoplasmatota > Spiroplasma)
Projected from a reference pathway through KEGG orthologs, so not all of it need apply to this organism.
Class: Metabolism > Carbohydrate metabolism

The pentose phosphate pathway is a process of glucose turnover that produces NADPH as reducing equivalents and pentoses as essential parts of nucleotides. There are two different phases in the pathway. One is irreversible oxidative phase in which glucose-6P is converted to ribulose-5P by oxidative decarboxylation, and NADPH is generated. The other is reversible non-oxidative phase in which phosphorylated sugars are interconverted to generate xylulose-5P, ribulose-5P, and ribose-5P. Phosphoribosyl pyrophosphate (PRPP) formed from ribose-5P is an activated compound used in the biosynthesis of histidine and purine/pyrimidine nucleotides. This pathway map also shows the Entner-Doudoroff pathway where 6-P-gluconate is dehydrated and then cleaved into pyruvate and glyceraldehyde-3P.

Pentose phosphate pathway (Pentose phosphate cycle) (module M00004, partly present):
1. beta-D-Glucose 6-phosphate => D-Glucono-1,5-lactone 6-phosphate. Reaction R02736 or R10907. No gene is listed for this step.
2. D-Glucono-1,5-lactone 6-phosphate => 6-Phospho-D-gluconate. Reaction R02035. No gene is listed for this step.
3. 6-Phospho-D-gluconate => D-Ribulose 5-phosphate. Reaction R01528 or R10221. No gene is listed for this step.
4. D-Ribulose 5-phosphate <=> D-Xylulose 5-phosphate (R01529, EC 5.1.3.1). Catalysed by ribulose-phosphate 3-epimerase: rpe (STAIW_v1c06920), rpe (STAIW_v1c07030), rpe (STAIW_v1c09360).
5. From the product of step 3: D-Ribulose 5-phosphate <=> D-Ribose 5-phosphate. D-Ribose 5-phosphate <=> D-Ribulose 5-phosphate (R01056, EC 5.3.1.6). Catalysed by ribose 5-phosphate isomerase B: rpiB (STAIW_v1c00510), rpiB (STAIW_v1c07020).
6. D-Ribose 5-phosphate + D-Xylulose 5-phosphate <=> Sedoheptulose 7-phosphate + D-Glyceraldehyde 3-phosphate. Sedoheptulose 7-phosphate + D-Glyceraldehyde 3-phosphate <=> D-Ribose 5-phosphate + D-Xylulose 5-phosphate (R01641, EC 2.2.1.1). Catalysed by transketolase: tkt (STAIW_v1c06610).
7. Sedoheptulose 7-phosphate + D-Glyceraldehyde 3-phosphate <=> D-Erythrose 4-phosphate + D-Fructose 6-phosphate. Reaction R08575. No gene is listed for this step.
8. D-Erythrose 4-phosphate + D-Xylulose 5-phosphate <=> D-Fructose 6-phosphate + D-Glyceraldehyde 3-phosphate. D-Fructose 6-phosphate + D-Glyceraldehyde 3-phosphate <=> D-Erythrose 4-phosphate + D-Xylulose 5-phosphate (R01067, EC 2.2.1.1). Catalysed by transketolase: tkt.
9. D-Fructose 6-phosphate <=> alpha-D-Glucose 6-phosphate. alpha-D-Glucose 6-phosphate <=> D-Fructose 6-phosphate (R13199, EC 5.3.1.9). Catalysed by glucose-6-phosphate isomerase: pgi (STAIW_v1c09010).
10. alpha-D-Glucose 6-phosphate <=> beta-D-Glucose 6-phosphate (R02739, EC 5.3.1.9). Catalysed by glucose-6-phosphate isomerase: pgi.

Formaldehyde assimilation, ribulose monophosphate pathway (module M00345, partly present):
1. D-Ribulose 5-phosphate + Formaldehyde <=> D-arabino-Hex-3-ulose 6-phosphate. Reaction R05338. No gene is listed for this step.
2. D-arabino-Hex-3-ulose 6-phosphate <=> D-Fructose 6-phosphate. Reaction R05339. No gene is listed for this step.
3. D-Fructose 6-phosphate => D-Fructose 1,6-bisphosphate. ATP + D-Fructose 6-phosphate <=> ADP + D-Fructose 1,6-bisphosphate (R00756, EC 2.7.1.11). Catalysed by 6-phosphofructokinase 1: pfkA (STAIW_v1c02190).
4. D-Fructose 1,6-bisphosphate <=> D-Glyceraldehyde 3-phosphate. D-Fructose 1,6-bisphosphate <=> Glycerone phosphate + D-Glyceraldehyde 3-phosphate (R01068, EC 4.1.2.13). Catalysed by fructose-bisphosphate aldolase, class II: fbaA (STAIW_v1c10680).

Further reactions:
  D-Ribose 5-phosphate <=> 5-Phospho-alpha-D-ribose 1-diphosphate. ATP + D-Ribose 5-phosphate <=> AMP + 5-Phospho-alpha-D-ribose 1-diphosphate (R01049, EC 2.7.6.1). Catalysed by ribose-phosphate pyrophosphokinase: prs (STAIW_v1c10890).
  D-Glyceraldehyde 3-phosphate => 3-Phospho-D-glycerate. D-Glyceraldehyde 3-phosphate + NADP+ + H2O <=> 3-Phospho-D-glycerate + NADPH + H+ (R01058, EC 1.2.1.9). Catalysed by glyceraldehyde-3-phosphate dehydrogenase (NADP+): gapN (STAIW_v1c08970).
  alpha-D-Glucose 6-phosphate <=> beta-D-Fructose 6-phosphate (R02740, EC 5.3.1.9). Catalysed by glucose-6-phosphate isomerase: pgi.
  alpha-D-Ribose 1-phosphate <=> D-Ribose 5-phosphate (R01057, EC 5.4.2.2). Catalysed by phosphoglucomutase: manB (STAIW_v1c03120).
  2-Deoxy-D-ribose 5-phosphate <=> D-Glyceraldehyde 3-phosphate. 2-Deoxy-D-ribose 5-phosphate <=> D-Glyceraldehyde 3-phosphate + Acetaldehyde (R01066, EC 4.1.2.4). Catalysed by deoxyribose-phosphate aldolase: deoC (STAIW_v1c04870).

Modules complete in this genome:
  PRPP biosynthesis, ribose-5P => PRPP (M00005)
